Organism: Durio zibethinus
Source: MapMan bin assignment (PLAZA 5.0)

Genes assigned to this bin (3):
- Duzib093G1615
- Duzib116G0140
- Duzib116G0791

MapMan bin: Secondary metabolism > phenolics > flavonoid biosynthesis > anthocyanidins > dihydroflavonol 4-reductase
Identifier: 9.2.2.10.1
Parent bin: Secondary metabolism > phenolics > flavonoid biosynthesis > anthocyanidins
